DTDP-L-rhamnose biosynthesis in Sphingomonas prati

Class: Carbohydrate biosynthesis. Proteins placed by automatic annotation (unreviewed entries).

Member: dTDP-4-dehydrorhamnose 3,5-epimerase (EC 5.1.3.13). Genes: FHS99_002331 (A0A7W9BTR1)
  dTDP-4-dehydro-6-deoxy-alpha-D-glucose = dTDP-4-dehydro-beta-L-rhamnose [RHEA:16969]
Member: dTDP-4-dehydrorhamnose reductase (EC 1.1.1.133). Genes: FHS99_000472 (A0A7W9BPX6), FHS99_002329 (A0A7W9BUD6)
  dTDP-beta-L-rhamnose + NADP(+) = dTDP-4-dehydro-beta-L-rhamnose + NADPH + H(+) [RHEA:21796]
